Beta oxidation of di-unsaturated fatty acids (n-6) (mitochondrial) in Haemonchus contortus
Subsystem of Haecon_GEMv0.0 (haecon-GEM), a genome-scale metabolic model of Haemonchus contortus. It holds 18 reactions and 10 genes.

- FAD + linoleoyl-CoA => FADH2 + trans,cis,cis-2,9,12-octadecatrienoyl-CoA in the mitochondria. MAR03275 (EC 1.3.8.7, 1.3.8.8, 1.3.8.9, 1.3.99.-), encoded by V3C99_001197 or V3C99_013637. PMID 8973539, 10407780, 11356167. Harpers illustrated Biochemistry (2009) 28th edition page 242, ISBN:9781282335806
- H2O + trans,cis,cis-2,9,12-octadecatrienoyl-CoA => (3S)-3-hydroxylinoleoyl-CoA in the mitochondria. MAR03277 (EC 4.2.1.17), encoded by V3C99_005832. PMID 9920399, 10407780, 7923814, 9568246. Harpers illustrated Biochemistry (2009) 28th edition page 242, ISBN:9781282335806
- (3S)-3-hydroxylinoleoyl-CoA + NAD+ => 3-oxolinoleoyl-CoA + H+ + NADH in the mitochondria. MAR03278 (EC 1.1.1.35, 1.1.1.211), encoded by (V3C99_014647 or V3C99_018939) and V3C99_005832 and V3C99_009075. PMID 7846063. Harpers illustrated Biochemistry (2009) 28th edition page 242, ISBN:9781282335806
- 3-oxolinoleoyl-CoA + CoA => acetyl-CoA + cis,cis-palmito-7,10-dienoyl-CoA in the mitochondria. MAR03279 (EC 2.3.1.16, 1.1.1.211), encoded by V3C99_000507 and V3C99_002456 and V3C99_005832. PMID 10407780, 9920399, 7923814, 9568246. Harpers illustrated Biochemistry (2009) 28th edition page 242, ISBN:9781282335806
- cis,cis-palmito-7,10-dienoyl-CoA + FAD => FADH2 + trans,cis,cis-2,7,10-hexadecatrienoyl-CoA in the mitochondria. MAR03280 (EC 1.3.8.7, 1.3.8.8, 1.3.8.9, 1.3.99.-), encoded by V3C99_001197 or V3C99_013637. PMID 8973539, 10407780, 11356167.
- H2O + trans,cis,cis-2,7,10-hexadecatrienoyl-CoA => (3S)-3-hydroxy-cis,cis-palmito-7,10-dienoyl-CoA in the mitochondria. MAR03281 (EC 4.2.1.17), encoded by V3C99_005832. PMID 9920399, 9568246, 7923814, 10407780, 7775433.
- (3S)-3-hydroxy-cis,cis-palmito-7,10-dienoyl-CoA + NAD+ => 3-oxo-cis,cis-7,10-hexadecadienoyl-CoA + H+ + NADH in the mitochondria. MAR03282 (EC 1.1.1.35, 1.1.1.211), encoded by (V3C99_014647 or V3C99_018939) and V3C99_005832 and V3C99_009075. PMID 10407780, 7775433.
- 3-oxo-cis,cis-7,10-hexadecadienoyl-CoA + CoA => acetyl-CoA + cis,cis-myristo-5,8-dienoyl-CoA in the mitochondria. MAR03283 (EC 2.3.1.16, 1.1.1.211), encoded by V3C99_000507 and V3C99_002456 and V3C99_005832. PMID 10407780, 9568246, 7923814, 9920399, 7775433.
- cis,cis-myristo-5,8-dienoyl-CoA + FAD => FADH2 + trans-2-cis,cis-5,8-tetradecatrienoyl-CoA in the mitochondria. MAR03284 (EC 1.3.8.7, 1.3.8.8, 1.3.8.9, 1.3.99.-), encoded by V3C99_001197 or V3C99_013637. PMID 8973539, 10407780, 11356167.
- H2O + trans-2-cis,cis-5,8-tetradecatrienoyl-CoA => 3(S)-hydroxy-(5Z,8Z)-tetradecadienoyl-CoA in the mitochondria. MAR03285 (EC 4.2.1.17), encoded by V3C99_005832.
- 3(S)-hydroxy-(5Z,8Z)-tetradecadienoyl-CoA + NAD+ => 3-oxo-cis,cis-5,8-tetradecadienoyl-CoA + H+ + NADH in the mitochondria. MAR03286 (EC 1.1.1.35, 1.1.1.211), encoded by (V3C99_014647 or V3C99_018939) and V3C99_005832 and V3C99_009075.
- 3-oxo-cis,cis-5,8-tetradecadienoyl-CoA + CoA => acetyl-CoA + cis,cis-3,6-dodecadienoyl-CoA in the mitochondria. MAR03287 (EC 2.3.1.16, 1.1.1.211), encoded by V3C99_000507 and V3C99_002456 and V3C99_005832.
- cis,cis-3,6-dodecadienoyl-CoA => trans,cis-lauro-2,6-dienoyl-CoA in the mitochondria. cis,cis-3,6-Dodecadienoyl-CoA delta3-cis-delta2-trans-isomerase (EC 5.3.3.8, 5.3.3.-), encoded by V3C99_013502. PMID 10407780.
- H2O + trans,cis-lauro-2,6-dienoyl-CoA => (3S)-3-hydroxydodec-cis-6-enoyl-CoA in the mitochondria. MAR03290 (EC 4.2.1.17), encoded by V3C99_004001 or V3C99_005832. PMID 9920399, 10407780, 7923814, 9568246.
- (3S)-3-hydroxydodec-cis-6-enoyl-CoA + NAD+ => 3-oxolaur-6-cis-enoyl-CoA + H+ + NADH in the mitochondria. MAR03292 (EC 1.1.1.35, 1.1.1.211), encoded by (V3C99_014647 or V3C99_018939) and V3C99_005832 and V3C99_009075.
- 3-oxolaur-6-cis-enoyl-CoA + CoA => 4-cis-decenoyl-CoA + acetyl-CoA in the mitochondria. MAR03293 (EC 2.3.1.16, 1.1.1.211), encoded by V3C99_000507 and V3C99_002456 and V3C99_005832. PMID 7923814, 9920399, 10407780, 9568246.
- 4-cis-decenoyl-CoA + FAD => 2-trans-4-cis-decadienoyl-CoA + FADH2 in the mitochondria. MAR03294 (EC 1.3.8.7, 1.3.8.8, 1.3.8.9, 1.3.99.-), encoded by V3C99_001197 or V3C99_013637. PMID 8973539, 10407780, 11356167.
- (2E)-decenoyl-CoA <=> trans-3-decenoyl-CoA in the mitochondria. MAR03298 (EC 5.3.3.8), encoded by V3C99_013502. PMID 11356164, 7775433.